Pantothenate and CoA biosynthesis - Novosphingobium ginsenosidimutans
KEGG pathway ngf00770
Organism: Novosphingobium ginsenosidimutans (Prokaryotes > Bacteria > Alphaproteobacteria > Novosphingobium)
Genes are placed on KEGG's reference pathway by orthology. The organism may not use every step.
Class: Metabolism > Metabolism of cofactors and vitamins

Coenzyme A biosynthesis, pantothenate => CoA (module M00120, complete in this genome)
Step 1: Pantothenate => D-4'-Phosphopantothenate. ATP + Pantothenate <=> ADP + D-4'-Phosphopantothenate (R03018, EC 2.7.1.33). Catalysed by type III pantothenate kinase: FRF71_12930.
Step 2: D-4'-Phosphopantothenate => (R)-4'-Phosphopantothenoyl-L-cysteine. CTP + D-4'-Phosphopantothenate + L-Cysteine <=> CMP + Diphosphate + (R)-4'-Phosphopantothenoyl-L-cysteine (R04231, EC 6.3.2.5). Catalysed by phosphopantothenoylcysteine decarboxylase / phosphopantothenate---cysteine ligase: FRF71_03290.
Step 3: (R)-4'-Phosphopantothenoyl-L-cysteine => Pantetheine 4'-phosphate. (R)-4'-Phosphopantothenoyl-L-cysteine <=> Pantetheine 4'-phosphate + CO2 (R03269, EC 4.1.1.36). Catalysed by phosphopantothenoylcysteine decarboxylase / phosphopantothenate---cysteine ligase: FRF71_03290.
Step 4: Pantetheine 4'-phosphate <=> Dephospho-CoA. ATP + Pantetheine 4'-phosphate <=> Diphosphate + Dephospho-CoA (R03035, EC 2.7.7.3). Catalysed by pantetheine-phosphate adenylyltransferase: coaD (FRF71_14170).
Step 5: Dephospho-CoA => CoA. ATP + Dephospho-CoA <=> ADP + CoA (R00130, EC 2.7.1.24). Catalysed by dephospho-CoA kinase: FRF71_06105.

Pantothenate biosynthesis, valine/L-aspartate => pantothenate (module M00119, partly present)
Step 1: L-Valine <=> 3-Methyl-2-oxobutanoic acid. L-Valine + 2-Oxoglutarate <=> 3-Methyl-2-oxobutanoic acid + L-Glutamate (R01214, EC 2.6.1.42). Catalysed by branched-chain amino acid aminotransferase: FRF71_00260, FRF71_01050.
Step 2: 3-Methyl-2-oxobutanoic acid => 2-Dehydropantoate. 5,10-Methylenetetrahydrofolate + 3-Methyl-2-oxobutanoic acid + H2O <=> Tetrahydrofolate + 2-Dehydropantoate (R01226, EC 2.1.2.11). Catalysed by 3-methyl-2-oxobutanoate hydroxymethyltransferase: panB (FRF71_12045).
Step 3: 2-Dehydropantoate <=> (R)-Pantoate. Reaction R02472. No gene is listed for this step.
Step 4: New starting compound: L-Aspartate => beta-Alanine. Reaction R00489. No gene is listed for this step.
Step 5: (R)-Pantoate + beta-Alanine => Pantothenate. ATP + (R)-Pantoate + beta-Alanine <=> AMP + Diphosphate + Pantothenate (R02473, EC 6.3.2.1). Catalysed by pantoate--beta-alanine ligase: FRF71_06845.

Further reactions
- 3-Aminopropanal => beta-Alanine. 3-Aminopropanal + NAD+ + H2O <=> beta-Alanine + NADH + H+ (R00904, EC 1.2.1.3). Catalysed by aldehyde dehydrogenase (NAD+): FRF71_01515.
- Pantetheine 4'-phosphate <=> Dephospho-CoA. Dephospho-CoA + H2O <=> Pantetheine 4'-phosphate + AMP (R03036, EC 3.6.1.9). Catalysed by nucleoside triphosphate diphosphatase: mazG (FRF71_13525).
- CoA + Apo-[acyl-carrier protein] => Acyl-carrier protein + Adenosine 3',5'-bisphosphate. CoA + Apo-[acyl-carrier protein] <=> Adenosine 3',5'-bisphosphate + Acyl-carrier protein (R01625, EC 2.7.8.7). Catalysed by holo-[acyl-carrier protein] synthase: FRF71_02480.
- Pyruvate => (S)-2-Acetolactate. (S)-2-Acetolactate + CO2 <=> 2 Pyruvate (R00226, EC 2.2.1.6). Catalysed by acetolactate synthase I/II/III large subunit: FRF71_12985, ilvB (FRF71_14225); acetolactate synthase I/III small subunit: ilvN (FRF71_14230).
- (S)-2-Acetolactate => (R)-2,3-Dihydroxy-3-methylbutanoate. (R)-2,3-Dihydroxy-3-methylbutanoate + NADP+ <=> (S)-2-Acetolactate + NADPH + H+ (R04439, EC 1.1.1.86). Catalysed by ketol-acid reductoisomerase: ilvC (FRF71_14235).
- (R)-2,3-Dihydroxy-3-methylbutanoate => 3-Methyl-2-oxobutanoic acid. (R)-2,3-Dihydroxy-3-methylbutanoate <=> 3-Methyl-2-oxobutanoic acid + H2O (R04441, EC 4.2.1.9). Catalysed by dihydroxy-acid dehydratase: ilvD (FRF71_00380).
- Pantetheine => Pantetheine 4'-phosphate. ATP + Pantetheine <=> ADP + Pantetheine 4'-phosphate (R02971, EC 2.7.1.33). Catalysed by type III pantothenate kinase: FRF71_12930.
- N-((R)-Pantothenoyl)-L-cysteine => (R)-4'-Phosphopantothenoyl-L-cysteine. ATP + N-((R)-Pantothenoyl)-L-cysteine <=> ADP + (R)-4'-Phosphopantothenoyl-L-cysteine (R04391, EC 2.7.1.33). Catalysed by type III pantothenate kinase: FRF71_12930.

Modules complete in this genome
- Valine/isoleucine biosynthesis, pyruvate => valine / 2-oxobutanoate => isoleucine (M00019)
- Coenzyme A biosynthesis, pantothenate => CoA (M00120)
